Organism: Zea mays

Receptors in cell-cell communication lists:
1. A0A1D6EZ76: listed by PlantPhoneDB; from orthologs
2. A0A1D6GKA8: listed by PlantPhoneDB; from orthologs
3. A0A1D6KZH0: listed by PlantPhoneDB; from orthologs
4. A0A1D6M4F7: listed by PlantPhoneDB; from orthologs
5. A0A1D6MY34: listed by PlantPhoneDB; from orthologs
6. A0A1D6MY35: listed by PlantPhoneDB; from orthologs
7. A0A1D6P4F3: listed by PlantPhoneDB; from orthologs
8. A0A1D6QP94: listed by PlantPhoneDB; from orthologs
9. A0A1D6QP96: listed by PlantPhoneDB; from orthologs
10. A0A1R3MG86: listed by PlantPhoneDB; from orthologs
11. A0A317Y0S2: listed by PlantPhoneDB; from orthologs
12. A0A317YDP4: listed by PlantPhoneDB; from orthologs
13. A0A317YJB0: listed by PlantPhoneDB; from orthologs
14. A0A317YLZ9: listed by PlantPhoneDB; from orthologs
15. A0A3L6DBM5: listed by PlantPhoneDB; from orthologs
16. A0A3L6DEK8: listed by PlantPhoneDB; from orthologs
17. A0A3L6DIL5: listed by PlantPhoneDB; from orthologs
18. A0A3L6DJ00: listed by PlantPhoneDB; from orthologs
19. A0A3L6DW82: listed by PlantPhoneDB; from orthologs
20. A0A3L6E3M3: listed by PlantPhoneDB; from orthologs
21. A0A3L6ET19: listed by PlantPhoneDB; from orthologs
22. A0A3L6EZI4: listed by PlantPhoneDB; from orthologs
23. A0A3L6FEP9: listed by PlantPhoneDB; from orthologs
24. A0A3L6FGC1: listed by PlantPhoneDB; from orthologs
25. A0A3L6FVT6: listed by PlantPhoneDB; from orthologs
26. A0A3L6FWU6: listed by PlantPhoneDB; from orthologs
27. A0A3L6G3J2: listed by PlantPhoneDB; from orthologs
28. A0A3L6G417: listed by PlantPhoneDB; from orthologs
29. B4F8V8: listed by PlantPhoneDB; from orthologs
30. B4FVH4: listed by PlantPhoneDB; from orthologs
31. B4G1L3: listed by PlantPhoneDB; from orthologs
32. B6ST31: listed by PlantPhoneDB; from orthologs
33. B6SV38: listed by PlantPhoneDB; from orthologs
34. B6TF11: listed by PlantPhoneDB; from orthologs
35. B6TSV4: listed by PlantPhoneDB; from orthologs
36. B6U0R1: listed by PlantPhoneDB; from orthologs
37. B6UCN1: listed by PlantPhoneDB; from orthologs
38. C0HI15: listed by PlantPhoneDB; from orthologs
39. C0P3B0: listed by PlantPhoneDB; from orthologs
40. C0P5U5: listed by PlantPhoneDB; from orthologs
41. C0PAY7: listed by PlantPhoneDB; from orthologs
42. C0PBR1: listed by PlantPhoneDB; from orthologs
43. C0PHE6: listed by PlantPhoneDB; from orthologs
44. C4J1A4: listed by PlantPhoneDB; from orthologs
45. CesA-4: listed by PlantPhoneDB; from orthologs
46. HAK10: listed by PlantPhoneDB; from orthologs
47. K7VIZ8: listed by PlantPhoneDB; from orthologs
48. LOC100281197: listed by PlantPhoneDB; from orthologs
49. LOC100285094: listed by PlantPhoneDB; from orthologs
50. LOC100285980: listed by PlantPhoneDB; from orthologs
51. LOC100304354: listed by PlantPhoneDB; from orthologs
52. LOC103630365: listed by PlantPhoneDB; from orthologs
53. LOC103631259: listed by PlantPhoneDB; from orthologs
54. LOC103633057: listed by PlantPhoneDB; from orthologs
55. LOC103639428: listed by PlantPhoneDB; from orthologs
56. LOC542624: listed by PlantPhoneDB; from orthologs
57. LOC542664: listed by PlantPhoneDB; from orthologs
58. pk3: listed by PlantPhoneDB; from orthologs

Ligand: B6TE04